L-lysine degradation via saccharopine pathway in Flagellimonas aquimarina

Class: Amino-acid degradation. Proteins placed by automatic annotation (unreviewed entries).

Sub-pathway: glutaryl-CoA from L-lysine
Step 6 of 6: dihydrolipoyllysine-residue succinyltransferase (EC 2.3.1.61). Genes: DKG77_00550 (A0A316KYR2)
  N(6)-[(R)-dihydrolipoyl]-L-lysyl-[protein] + succinyl-CoA = N(6)-[(R)-S(8)-succinyldihydrolipoyl]-L-lysyl-[protein] + CoA [RHEA:15213]
